L-tryptophan biosynthesis in Fonsecaea multimorphosa CBS 102226

Class: Amino-acid biosynthesis. Proteins placed by automatic annotation (unreviewed entries).

Sub-pathway: L-tryptophan from chorismate
Step 4 of 5: indole-3-glycerol-phosphate synthase (EC 4.1.1.48); phosphoribosylanthranilate isomerase (EC 5.3.1.24); anthranilate synthase (EC 4.1.3.27). Genes: Z520_04726 (A0A0D2HB72)
  1-(2-carboxyphenylamino)-1-deoxy-D-ribulose 5-phosphate + H(+) = (1S,2R)-1-C-(indol-3-yl)glycerol 3-phosphate + CO2 + H2O [RHEA:23476]
  N-(5-phospho-beta-D-ribosyl)anthranilate = 1-(2-carboxyphenylamino)-1-deoxy-D-ribulose 5-phosphate [RHEA:21540]
  chorismate + L-glutamine = anthranilate + pyruvate + L-glutamate + H(+) [RHEA:21732]
Step 5 of 5: tryptophan synthase (EC 4.2.1.20). Genes: Z520_03036 (A0A0D2KXD8)
  (1S,2R)-1-C-(indol-3-yl)glycerol 3-phosphate + L-serine = D-glyceraldehyde 3-phosphate + L-tryptophan + H2O [RHEA:10532]

Not placed at a step:
Other members. Genes: Z520_04033 (A0A0D2K3G7)
